Regulation of mRNA stability by proteins that bind AU-rich elements

Organism: Plasmodium falciparum
Source: Reactome R-PFA-450531; GO: regulation of mRNA stability (GO:0043488)

Inferred computationally, by protein orthology, from the curated human pathway; names of forms and residue numbers follow that pathway's proteins.

References, PMID: 15460540, 12704645, 12440953, 16391004

Part of: Metabolism of RNA
Child pathways:
- AUF1 (hnRNP D0) binds and destabilizes mRNA
- KSRP (KHSRP) binds and destabilizes mRNA

Participating genes (sub-pathways included) (43): 14-3-3I, C6KST3, K7NTP5, O77396, PF3D7_0205900, PF3D7_0312300, PF3D7_0413600, PF3D7_0414500, PF3D7_0818900, PF3D7_0912900, PF3D7_0916700, PF3D7_1008400, PF3D7_1011800, PF3D7_1017900, PF3D7_1021100, PF3D7_1030500, PF3D7_1107300, PF3D7_1129200, PF3D7_1130400, PF3D7_1211800, PF3D7_1224300, PF3D7_1248900, PF3D7_1306400, PF3D7_1311500, PF3D7_1313000, PF3D7_1360900.1, PF3D7_1368100, PF3D7_1402300, PF3D7_1414000, PF3D7_1415300, PF3D7_1466300, Q7K6A9, Q8I0U7, Q8I261, Q8I6T3, Q8IAR3, Q8IBI3, Q8ID50, Q8IDG2, Q8IDG3, Q8IJT1, Q8IK90, Q8IKC9